EMBL GEMs Isosphaera pallida ATCC 43644: Folate Metabolism
Organism: Isosphaera pallida ATCC 43644
13 reactions and 12 genes.
The model file names no subsystems; reactions are grouped by the subsystem or pathway that their identifiers have in BiGG, VMH, KEGG or MetaCyc, so a group may be only a fragment of its pathway.

1. Folate reductase, EC 1.5.1.3
   NADPH + Folate → 7,8-Dihydrofolate + NADP+  (cytosol)
   Genes: WP_013565442.1

2. Formate-tetrahydrofolate ligase, EC 6.3.4.3
   ATP + Formate + 5,6,7,8-Tetrahydrofolate → 10-Formyltetrahydrofolate + ADP + Phosphate  (cytosol)
   Genes: WP_013563934.1

3. Methenyltetrahydrofolate cyclohydrolase, EC 3.5.4.9
   H2O + 5,10-Methenyltetrahydrofolate ⇌ 10-Formyltetrahydrofolate + H+  (cytosol)
   Genes: WP_013562978.1 or WP_013563934.1

4. Glycolaldehyde dehydrogenase, EC 1.2.1.21
   Glycolaldehyde + H2O + NAD+ → Glycolate + 2 H+ + NADH  (cytosol)
   Genes: WP_013563307.1 or WP_013563558.1

5. Glycine Cleavage System, EC 2.1.2.10
   Glycine + NAD+ + 5,6,7,8-Tetrahydrofolate → CO2 + 5,10-Methylenetetrahydrofolate + NADH + Ammonium  (cytosol)
   Genes: WP_013565543.1

6. Methylenetetrahydrofolate dehydrogenase (NADP), EC 1.5.1.5
   5,10-Methylenetetrahydrofolate + NADP+ ⇌ 5,10-Methenyltetrahydrofolate + NADPH  (cytosol)
   Genes: WP_013562978.1

7. Tetrahydrofolate aminomethyltransferase, EC 2.1.2.10
   H2O + 5,10-Methenyltetrahydrofolate → 5-Formyltetrahydrofolate + H+  (cytosol)
   Genes: WP_013565000.1

8. Aminomethyltransferase, EC 2.1.2.10
   5-Formyltetrahydrofolate + H+ → H2O + 5,10-Methenyltetrahydrofolate  (cytosol)
   Genes: WP_013565542.1 or WP_052298859.1

9. 5 formethyltetrahydrofolate cyclo ligase, EC 6.3.3.2
   5-Formyltetrahydrofolate + ATP → ADP + 5,10-Methenyltetrahydrofolate + Phosphate  (cytosol)
   Genes: WP_052298859.1

10. 5,10-methylenetetrahydrofolate reductase (NADH), EC 1.5.1.20
   2 H+ + 5,10-Methylenetetrahydrofolate + NADH → 5-Methyltetrahydrofolate + NAD+  (cytosol)
   Genes: WP_013566161.1

11. 5 10 methylenetetrahydrofolatereductase  NADPH, EC 1.5.1.20
   2 H+ + 5,10-Methylenetetrahydrofolate + NADPH → 5-Methyltetrahydrofolate + NADP+  (cytosol)
   Genes: WP_013566161.1

12. 2-amino-4-hydroxy-6-hydroxymethyldihydropteridine diphosphokinase
   ATP + 2 Amino 4 hydroxy 6 hydroxymethyl 7 8 dihydropteridine → AMP + H+ + 2 Amino 4 hydroxy 6 hydroxymethyl 7 8 dihydropteridine diphosphate  (cytosol)
   Genes: WP_013564494.1

13. Dihydropteroate synthase, EC 2.5.1.15
   4-Aminobenzoate + 2 Amino 4 hydroxy 6 hydroxymethyl 7 8 dihydropteridine diphosphate → Dihydropteroate + Diphosphate  (cytosol)
   Genes: WP_013564494.1 or WP_013566406.1